# RNA processing > pre-mRNA splicing > U6-associated LSm accessory ribonucleoprotein complex > component LSm3

Organism: Petunia axillaris
Source: MapMan bin assignment (PLAZA 5.0)

Genes assigned to this bin (2):
- Peaxi162Scf00025g02218
- Peaxi162Scf00583g00530

Identifier: 16.2.3.3
Parent bin: RNA processing > pre-mRNA splicing > U6-associated LSm accessory ribonucleoprotein complex
